A KEGG organism pathway
Organism: Bacillus haikouensis (Prokaryotes > Bacteria > Bacilli > Bacillus)
Genes are placed on KEGG's reference pathway by orthology. The organism may not use every step.

Interactions and regulation (reference wiring, genes placed by orthology)
Key: -> activation, -| inhibition, => induced expression, =| repressed expression, --- binding, -+- dissociation, ..> indirect effect, -/- lost interaction, ... state change.
KJK41_17395 [luxS] is linked to R-THMF (relation type not given)
KJK41_20940 [spo0F] -> spo0A (phosphorylation)
KJK41_16170 [spo0B] -> spo0A (phosphorylation)
KJK41_20015 [plcR] => KJK41_20015 [plcR]; KJK41_13025 [nprR]/KJK41_20210 [nprR]

Genes
KJK41_17395: S-ribosylhomocysteine lyase [K07173; EC 4.4.1.21]
hfq (KJK41_09895): RNA chaperone Hfq [K03666]
trpE (KJK41_13460): anthranilate synthase component I [K01657; EC 4.1.3.27]
KJK41_13455: aminodeoxychorismate/anthranilate synthase component II [K01658; EC 4.1.3.27]
KJK41_07325: substrate-binding domain-containing protein [K01999]
KJK41_07340: branched-chain amino acid ABC transporter permease [K01997]
KJK41_07345: branched-chain amino acid ABC transporter permease [K01998]
KJK41_07330: ABC transporter ATP-binding protein [K01995]
KJK41_07335: ABC transporter ATP-binding protein [K01996]
KJK41_16520: AMP-binding protein [K01897; EC 6.2.1.3]
KJK41_07245: fatty acid--CoA ligase family protein [K01897; EC 6.2.1.3]
ribD (KJK41_13545): bifunctional diaminohydroxyphosphoribosylaminopyrimidine deaminase/5-amino-6-(5-phosphoribosylamino)uracil reductase RibD [K11752; EC 3.5.4.26, 1.1.1.193]
KJK41_03415: DMT family transporter [K09936]
KJK41_03425: DMT family transporter [K09936]
KJK41_07640: peptide ABC transporter substrate-binding protein [K15580]
KJK41_07645: ABC transporter permease [K15581]
KJK41_07650: ABC transporter permease [K15582]
KJK41_07655: ABC transporter ATP-binding protein [K15583]
KJK41_07660: ABC transporter ATP-binding protein [K10823]
KJK41_06390: ABC transporter substrate-binding protein [K02035]
KJK41_10825: ABC transporter permease subunit [K02033]
KJK41_11185: hypothetical protein [K02033]
KJK41_12715: ABC transporter permease subunit [K02033]
KJK41_19115: hypothetical protein [K02033]
KJK41_19155: ABC transporter permease subunit [K02033]
KJK41_20205: ABC transporter permease subunit [K02033]
KJK41_06395: ABC transporter permease [K02033]
KJK41_10830: hypothetical protein [K02034]
KJK41_12720: hypothetical protein [K02034]
KJK41_19120: ABC transporter permease subunit [K02034]
KJK41_19150: ABC transporter permease subunit [K02034]
KJK41_20200: ABC transporter permease subunit [K02034]
KJK41_01110: ABC transporter permease subunit [K02034]
KJK41_06400: ABC transporter permease [K02034]
KJK41_06950: ABC transporter permease subunit [K02034]
KJK41_11180: ABC transporter permease subunit [K02034]
KJK41_06380: ABC transporter ATP-binding protein [K02031]
KJK41_11205: ATP-binding cassette domain-containing protein [K02032]
KJK41_06385: dipeptide ABC transporter ATP-binding protein [K02032]
spoIIIJ (KJK41_21960): YidC family membrane integrase SpoIIIJ [K03217]
KJK41_19670: competence protein ComK [K02250]
KJK41_07295: competence protein ComK [K02250]
secDF (KJK41_16050): protein translocase subunit SecDF [K12257]
secE (KJK41_00660): preprotein translocase subunit SecE [K03073]
secG (KJK41_18820): preprotein translocase subunit SecG [K03075]
secY (KJK41_00835): preprotein translocase subunit SecY [K03076]
yajC (KJK41_16080): preprotein translocase subunit YajC [K03210]
secA (KJK41_19280): preprotein translocase subunit SecA [K03070; EC 7.4.2.8]
ftsY (KJK41_09080): signal recognition particle-docking protein FtsY [K03110]
ffh (KJK41_09090): signal recognition particle protein [K03106; EC 3.6.5.4]
KJK41_20435: response regulator transcription factor [K07692]
KJK41_20940: response regulator [K02490]
KJK41_16170: Spo0B domain-containing protein [K06375; EC 2.7.-.-]
spo0A (KJK41_14945): sporulation transcription factor Spo0A [K07699]
KJK41_20015: helix-turn-helix domain-containing protein [K20391]
KJK41_13025: helix-turn-helix transcriptional regulator [K20480]
KJK41_20210: helix-turn-helix transcriptional regulator [K20480]

Name of this pathway: Quorum sensing - Bacillus haikouensis
KEGG pathway bhai02024
Class: Cellular Processes > Cellular community - prokaryotes
